L-serine biosynthesis in Ancylobacter aquaticus

Class: Amino-acid biosynthesis. Proteins placed by automatic annotation (unreviewed entries).

Sub-pathway: L-serine from 3-phospho-D-glycerate
Step 1 of 3: phosphoglycerate dehydrogenase (EC 1.1.1.95); 2-oxoglutarate reductase (EC 1.1.1.399). Genes: EV667_3857 (A0A4R1HRN4)
  (2R)-3-phosphoglycerate + NAD(+) = 3-phosphooxypyruvate + NADH + H(+) [RHEA:12641]
  (R)-2-hydroxyglutarate + NAD(+) = 2-oxoglutarate + NADH + H(+) [RHEA:49612]
Step 2 of 3: phosphoserine transaminase (EC 2.6.1.52). Genes: EV667_3858 (A0A4R1HPN4)
  O-phospho-L-serine + 2-oxoglutarate = 3-phosphooxypyruvate + L-glutamate [RHEA:14329]
Step 3 of 3: phosphoserine phosphatase (EC 3.1.3.3). Genes: EV667_3971 (A0A4R1HPY6)
  O-phospho-L-serine + H2O = L-serine + phosphate [RHEA:21208]
  O-phospho-D-serine + H2O = D-serine + phosphate [RHEA:24873]
